A KEGG organism pathway
Organism: Lutra lutra (Eurasian river otter) (Eukaryotes > Animals > Mammals > Carnivora)
Projected from a reference pathway through KEGG orthologs, so not all of it need apply to this organism.

## Interactions and regulation (reference wiring, genes placed by orthology)
- Key: -> activation, -| inhibition, => induced expression, =| repressed expression, --- binding, -+- dissociation, ..> indirect effect, -/- lost interaction, ... state change.
- TRAK2 --- GABRA2 group (GABRA2, GABRA1, GABRA5, GABRB3, GABRD, GABRE, GABRP, GABRQ)
- GABRA2 group --- PLCL1
- GABRA2 group --- HAP1
- GABARAP group (GABARAP, GABARAPL2, GABARAPL1, 125080657 [GABARAP]) --- GABRA2 group
- GABRA2 group --- NSF
- 4-Aminobutanoate -> GABBR2/GABBR1; GABRA2 group
- GABBR2/GABBR1 -> GNAI2 group (GNAI2, GNAI1, GNAI3, GNB1, GNB2, GNB3, GNB4, GNB5, GNG2, GNG3, GNG4, GNG5, GNG7, GNG8, GNG10, GNG11, GNG14, GNG12, GNG13, GNGT1, GNGT2, 125089264 [GNAO], 125091792 [GNG5], 125102919 [GNG5], 125108892 [GNG5], 125100232 [GNG12], 125102718 [GNG12])
- GNAI2 group -| ADCY1 group (ADCY1, ADCY2, ADCY3, ADCY4, ADCY5, ADCY6, ADCY7, ADCY8, ADCY9); CACNA1A/CACNA1B
- ADCY1 group -> 3',5'-Cyclic AMP
- 3',5'-Cyclic AMP -> PRKACA/PRKACB
- GABRA2 group --- GPHN
- GNAI2 group -> KCNJ6
- GNAI2 group -| CACNA1A group (CACNA1A, CACNA1B, CACNA1C, CACNA1D, CACNA1F, CACNA1S)

## Genes
- GLS (125094911): glutaminase kidney isoform, mitochondrial isoform X1 [K01425; EC 3.5.1.2]
- GLS2 (125107188): glutaminase liver isoform, mitochondrial isoform X1 [K01425; EC 3.5.1.2]
- 125082598: LOW QUALITY PROTEIN: glutamate decarboxylase 1-like [K01580; EC 4.1.1.15]
- GAD1 (125096055): glutamate decarboxylase 1 [K01580; EC 4.1.1.15]
- GAD2 (125106317): glutamate decarboxylase 2 [K01580; EC 4.1.1.15]
- 125079893: LOW QUALITY PROTEIN: glutamine synthetase-like [K01915; EC 6.3.1.2]
- GLUL (125085799): glutamine synthetase isoform X1 [K01915; EC 6.3.1.2]
- 125098725: LOW QUALITY PROTEIN: glutamine synthetase-like [K01915; EC 6.3.1.2]
- PRKCA (125087644): protein kinase C alpha type isoform X1 [K02677; EC 2.7.11.13]
- CACNA1A (125083811): voltage-dependent calcium channel P/Q type alpha-1A [K04344]
- PRKACA (125083608): cAMP-dependent protein kinase catalytic subunit alpha isoform X1 [K04345; EC 2.7.11.11]
- PRKACB (125097539): cAMP-dependent protein kinase catalytic subunit beta isoform X1 [K04345; EC 2.7.11.11]
- GNG14 (125084299): putative guanine nucleotide-binding protein G(I)/G(S)/G(O) subunit gamma-14 [K04347]
- GNG12 (125098222): guanine nucleotide-binding protein G(I)/G(S)/G(O) subunit gamma-12-like [K04347]
- 125100232: guanine nucleotide-binding protein G(I)/G(S)/G(O) subunit gamma-12 [K04347]
- 125102718: guanine nucleotide-binding protein G(I)/G(S)/G(O) subunit gamma-12-like [K04347]
- 125089264: guanine nucleotide-binding protein G(o) subunit alpha [K04534]
- GNB1 (125097029): guanine nucleotide-binding protein G(I)/G(S)/G(T) subunit beta-1 [K04536]
- GNB2 (125090700): guanine nucleotide-binding protein G(I)/G(S)/G(T) subunit beta-2 [K04537]
- GNB4 (125100670): guanine nucleotide-binding protein subunit beta-4 [K04538]
- GNB5 (125104139): guanine nucleotide-binding protein subunit beta-5 isoform X1 [K04539]
- GNG3 (125078812): guanine nucleotide-binding protein G(I)/G(S)/G(O) subunit gamma-3 [K04540]
- GNG4 (125084842): guanine nucleotide-binding protein G(I)/G(S)/G(O) subunit gamma-4 [K04541]
- 125091792: guanine nucleotide-binding protein G(I)/G(S)/G(O) subunit gamma-5 [K04542]
- GNG5 (125096974): guanine nucleotide-binding protein G(I)/G(S)/G(O) subunit gamma-5 [K04542]
- 125102919: guanine nucleotide-binding protein G(I)/G(S)/G(O) subunit gamma-5 [K04542]
- 125108892: guanine nucleotide-binding protein G(I)/G(S)/G(O) subunit gamma-5 [K04542]
- GNG7 (125087151): guanine nucleotide-binding protein G(I)/G(S)/G(O) subunit gamma-7 [K04543]
- GNG8 (125090017): guanine nucleotide-binding protein G(I)/G(S)/G(O) subunit gamma-8 [K04544]
- GNG10 (125083123): guanine nucleotide-binding protein G(I)/G(S)/G(O) subunit gamma-10 [K04545]
- GNG11 (125081153): guanine nucleotide-binding protein G(I)/G(S)/G(O) subunit gamma-11 [K04546]
- GNG13 (125090746): guanine nucleotide-binding protein G(I)/G(S)/G(O) subunit gamma-13 [K04547]
- GNGT1 (125081152): guanine nucleotide-binding protein G(T) subunit gamma-T1 [K04548]
- GNGT2 (125086931): guanine nucleotide-binding protein G(I)/G(S)/G(O) subunit gamma-T2 [K04549]
- GABBR2 (125083887): gamma-aminobutyric acid type B receptor [K04615]
- GABBR1 (125102131): gamma-aminobutyric acid type B receptor [K04615]
- GNAI2 (125079775): guanine nucleotide-binding protein G(i) subunit alpha-2 [K04630]
- GNAI1 (125081463): guanine nucleotide-binding protein G(i) subunit alpha-1 [K04630]
- GNAI3 (125097631): guanine nucleotide-binding protein G(i) subunit alpha-3 [K04630]
- HAP1 (125087546): LOW QUALITY PROTEIN: huntingtin-associated protein 1-like [K04647]
- CACNA1B (125083483): voltage-dependent calcium channel N type alpha-1B [K04849]
- CACNA1C (125107204): voltage-dependent calcium channel L type alpha-1C [K04850]
- CACNA1D (125078710): voltage-dependent calcium channel L type alpha-1D [K04851]
- CACNA1F (125091668): voltage-dependent calcium channel L type alpha-1F [K04853]
- CACNA1S (125086002): voltage-dependent calcium channel L type alpha-1S [K04857]
- KCNJ6 (125094348): potassium inwardly-rectifying channel subfamily J member 6 [K05000]
- SLC6A1 (125108605): sodium- and chloride-dependent GABA transporter 1 [K05034]
- SLC6A11 (125108612): sodium- and chloride-dependent GABA transporter 3 [K05044]
- SLC6A12 (125107467): sodium- and chloride-dependent betaine transporter isoform X1 [K05045]
- SLC6A13 (125107697): sodium- and chloride-dependent GABA transporter 2 isoform X1 [K05046]
- GABRA2 (125093690): gamma-aminobutyric acid receptor subunit alpha-2 isoform X1 [K05175]
- GABRA1 (125100736): gamma-aminobutyric acid receptor subunit alpha-1 [K05175]
- GABRA5 (125105607): gamma-aminobutyric acid receptor subunit alpha-5 [K05175]
- GABRB3 (125105549): gamma-aminobutyric acid receptor subunit beta-3 [K05181]
- GABRD (125097028): gamma-aminobutyric acid receptor subunit delta [K05184]
- GABRE (125091885): gamma-aminobutyric acid receptor subunit epsilon [K05185]
- GABRP (125101320): gamma-aminobutyric acid receptor subunit pi [K05189]
- GABRQ (125091884): gamma-aminobutyric acid receptor subunit theta [K05192]
- SRC (125108930): proto-oncogene tyrosine-protein kinase Src isoform X1 [K05704; EC 2.7.10.2]
- NSF (125087251): vesicle-fusing ATPase [K06027; EC 3.6.4.6]
- GNB3 (125106051): guanine nucleotide-binding protein G(I)/G(S)/G(T) subunit beta-3 [K07825]
- GNG2 (125104715): guanine nucleotide-binding protein G(I)/G(S)/G(O) subunit gamma-2 isoform X1 [K07826]
- ADCY1 (125081029): adenylate cyclase type 1 isoform X1 [K08041; EC 4.6.1.1]
- ADCY2 (125099871): adenylate cyclase type 2 [K08042; EC 4.6.1.1]
- ADCY3 (125108687): adenylate cyclase type 3 isoform X1 [K08043; EC 4.6.1.1]
- ADCY4 (125104720): adenylate cyclase type 4 isoform X1 [K08044; EC 4.6.1.1]
- ADCY5 (125103305): adenylate cyclase type 5 [K08045; EC 4.6.1.1]
- ADCY6 (125106490): adenylate cyclase type 6 [K08046; EC 4.6.1.1]
- ADCY7 (125088705): adenylate cyclase type 7 isoform X1 [K08047; EC 4.6.1.1]
- ADCY8 (125098951): adenylate cyclase type 8 isoform X1 [K08048; EC 4.6.1.1]
- ADCY9 (125091072): adenylate cyclase type 9 [K08049; EC 4.6.1.1]
- 125080657: gamma-aminobutyric acid receptor-associated protein-like 2 [K08341]
- GABARAP (125087813): gamma-aminobutyric acid receptor-associated protein [K08341]
- GABARAPL2 (125089849): gamma-aminobutyric acid receptor-associated protein-like 2 [K08341]
- GABARAPL1 (125107167): gamma-aminobutyric acid receptor-associated protein-like 1 [K08341]
- ABAT (125090166): 4-aminobutyrate aminotransferase, mitochondrial [K13524; EC 2.6.1.19, 2.6.1.22]
- SLC38A3 (125079804): sodium-coupled neutral amino acid transporter 3 [K13576]
- SLC38A2 (125107687): sodium-coupled neutral amino acid transporter 2 isoform X1 [K14207]
- SLC38A1 (125107688): sodium-coupled neutral amino acid transporter 1 [K14990]
- SLC38A5 (125092321): sodium-coupled neutral amino acid transporter 5 [K14992]
- SLC32A1 (125110075): vesicular inhibitory amino acid transporter [K15015]
- TRAK2 (125095003): trafficking kinesin-binding protein 2 [K15374]
- PLCL1 (125095046): inactive phospholipase C-like protein 1 isoform X1 [K15375]
- GPHN (125105662): gephyrin isoform X1 [K15376; EC 2.10.1.1, 2.7.7.75]
- PRKCB (125090366): protein kinase C beta type [K19662; EC 2.7.11.13]
- PRKCG (125089171): protein kinase C gamma type [K19663; EC 2.7.11.13]
- SLC12A5 (125108651): solute carrier family 12 member 5 isoform X1 [K23967]

The pathway described above: GABAergic synapse - Lutra lutra (Eurasian river otter)
KEGG pathway llv04727
Class: Organismal Systems > Nervous system
